10089 (GEMsforTrophicLevels): Xenobiotics metabolism (part 1 of 2)
Organism: Mus caroli
147 reactions and 88 genes.

1. HMR_6992, EC 1.14.14.1
   benzo[a]pyrene + H+ + NADPH + O2 -> benzo[a]pyrene-9,10-oxide + H2O + NADP+  (cytosol)
   Genes: Cyp1b1 [MGP_CAROLIEiJ_G0021898] or LOC110285234 [MGP_CAROLIEiJ_G0022931] or MGP_CAROLIEiJ_G0027897 or MGP_CAROLIEiJ_G0028018 or Cyp1a1 [MGP_CAROLIEiJ_G0032279]

2. HMR_6997
   benzo[a]pyrene-9,10-oxide -> 9-hydroxybenzo[a]pyrene  (cytosol)

3. HMR_7000, EC 1.14.14.1
   9-hydroxybenzo[a]pyrene + H+ + NADPH + O2 -> 9-hydroxybenzo[a]pyrene-4,5-oxide + H2O + NADP+  (cytosol)
   Genes: Cyp1b1 [MGP_CAROLIEiJ_G0021898] or LOC110285234 [MGP_CAROLIEiJ_G0022931] or MGP_CAROLIEiJ_G0027897 or MGP_CAROLIEiJ_G0028018 or Cyp1a1 [MGP_CAROLIEiJ_G0032279]

4. Microsomal Epoxide Hydrolase, EC 3.3.2.9
   benzo[a]pyrene-9,10-oxide + H2O -> 2 H+ + Benzo[A]Pyrene-9,10-Diol  (cytosol)
   Genes: Ephx2 [MGP_CAROLIEiJ_G0019435]

5. HMR_6993, EC 1.14.14.1
   benzo[a]pyrene + H+ + NADPH + O2 -> benzo[a]pyrene-7,8-oxide + H2O + NADP+  (cytosol)
   Genes: Cyp1b1 [MGP_CAROLIEiJ_G0021898] or LOC110285234 [MGP_CAROLIEiJ_G0022931] or MGP_CAROLIEiJ_G0027897 or MGP_CAROLIEiJ_G0028018 or Cyp1a1 [MGP_CAROLIEiJ_G0032279]

6. HMR_6996, EC 3.3.2.9
   benzo[a]pyrene-7,8-oxide + H2O <-> benzo[a]pyrene-7,8-diol  (cytosol)
   Genes: Ephx1 [MGP_CAROLIEiJ_G0014988]

7. HMR_6998, EC 2.5.1.18
   benzo[a]pyrene-7,8-diol + GSH + H+ -> 7,8-dihydro-7-hydroxy-8-S-glutathionyl-benzo[a]pyrene + H2O  (cytosol)
   Genes: Mgst3 [MGP_CAROLIEiJ_G0014825] or Gstt2b [MGP_CAROLIEiJ_G0015452] or MGP_CAROLIEiJ_G0022484 or MGP_CAROLIEiJ_G0022485 or Gsto1 [MGP_CAROLIEiJ_G0023062] or LOC110285529 [MGP_CAROLIEiJ_G0023063] or Mgst2 [MGP_CAROLIEiJ_G0024978] or Gstm3 [MGP_CAROLIEiJ_G0025511] or LOC110291410 [MGP_CAROLIEiJ_G0025512] or LOC110291412 [MGP_CAROLIEiJ_G0025513] or LOC110291415 [MGP_CAROLIEiJ_G0025514] or Gstm4 [MGP_CAROLIEiJ_G0025517] or Gstk1 [MGP_CAROLIEiJ_G0028287] or Mgst1 [MGP_CAROLIEiJ_G0029013]

8. HMR_6999, EC 1.14.14.1
   benzo[a]pyrene-7,8-diol + H+ + NADPH + O2 -> benzo[a]pyrene-7,8-dihydrodiol-9,10-oxide + H2O + NADP+  (cytosol)
   Genes: Cyp1b1 [MGP_CAROLIEiJ_G0021898] or LOC110285234 [MGP_CAROLIEiJ_G0022931] or MGP_CAROLIEiJ_G0027897 or MGP_CAROLIEiJ_G0028018 or Cyp1a1 [MGP_CAROLIEiJ_G0032279]

9. HMR_6994, EC 1.14.14.1
   benzo[a]pyrene + H+ + NADPH + O2 -> benzo[a]pyrene-4,5-oxide + H2O + NADP+  (cytosol)
   Genes: Cyp1b1 [MGP_CAROLIEiJ_G0021898] or LOC110285234 [MGP_CAROLIEiJ_G0022931] or MGP_CAROLIEiJ_G0027897 or MGP_CAROLIEiJ_G0028018 or Cyp1a1 [MGP_CAROLIEiJ_G0032279]

10. HMR_6995, EC 2.5.1.18
   4,5-dihydro-4-hydroxy-5-S-glutathionyl-benzo[a]pyrene <-> benzo[a]pyrene-4,5-oxide + GSH + H+  (cytosol)
   Genes: Mgst3 [MGP_CAROLIEiJ_G0014825] or Gstt2b [MGP_CAROLIEiJ_G0015452] or MGP_CAROLIEiJ_G0022484 or MGP_CAROLIEiJ_G0022485 or Gsto1 [MGP_CAROLIEiJ_G0023062] or LOC110285529 [MGP_CAROLIEiJ_G0023063] or Mgst2 [MGP_CAROLIEiJ_G0024978] or Gstm3 [MGP_CAROLIEiJ_G0025511] or LOC110291410 [MGP_CAROLIEiJ_G0025512] or LOC110291412 [MGP_CAROLIEiJ_G0025513] or LOC110291415 [MGP_CAROLIEiJ_G0025514] or Gstm4 [MGP_CAROLIEiJ_G0025517] or Gstk1 [MGP_CAROLIEiJ_G0028287] or Mgst1 [MGP_CAROLIEiJ_G0029013]

11. Microsomal Epoxide Hydrolase, EC 3.3.2.9
   benzo[a]pyrene-4,5-oxide + H2O -> 2 H+ + Benzo[A]Pyrene-4,5-Diol  (cytosol)
   Genes: Ephx2 [MGP_CAROLIEiJ_G0019435]

12. HMR_7003, EC 2.5.1.18
   (1R,2S)-naphthalene 1,2-oxide + GSH -> (1R)-hydroxy-(2R)-glutathionyl-1,2-dihydronaphthalene + H+  (cytosol)
   Genes: Mgst3 [MGP_CAROLIEiJ_G0014825] or Gstt2b [MGP_CAROLIEiJ_G0015452] or MGP_CAROLIEiJ_G0022484 or MGP_CAROLIEiJ_G0022485 or Gsto1 [MGP_CAROLIEiJ_G0023062] or LOC110285529 [MGP_CAROLIEiJ_G0023063] or Mgst2 [MGP_CAROLIEiJ_G0024978] or Gstm3 [MGP_CAROLIEiJ_G0025511] or LOC110291410 [MGP_CAROLIEiJ_G0025512] or LOC110291412 [MGP_CAROLIEiJ_G0025513] or LOC110291415 [MGP_CAROLIEiJ_G0025514] or Gstm4 [MGP_CAROLIEiJ_G0025517] or Gstk1 [MGP_CAROLIEiJ_G0028287] or Mgst1 [MGP_CAROLIEiJ_G0029013]

13. HMR_7013, EC 2.5.1.18
   (1S,2R)-naphthalene 1,2-oxide + GSH -> (1S)-hydroxy-(2S)-glutathionyl-1,2-dihydronaphthalene + H+  (cytosol)
   Genes: Mgst3 [MGP_CAROLIEiJ_G0014825] or Gstt2b [MGP_CAROLIEiJ_G0015452] or MGP_CAROLIEiJ_G0022484 or MGP_CAROLIEiJ_G0022485 or Gsto1 [MGP_CAROLIEiJ_G0023062] or LOC110285529 [MGP_CAROLIEiJ_G0023063] or Mgst2 [MGP_CAROLIEiJ_G0024978] or Gstm3 [MGP_CAROLIEiJ_G0025511] or LOC110291410 [MGP_CAROLIEiJ_G0025512] or LOC110291412 [MGP_CAROLIEiJ_G0025513] or LOC110291415 [MGP_CAROLIEiJ_G0025514] or Gstm4 [MGP_CAROLIEiJ_G0025517] or Gstk1 [MGP_CAROLIEiJ_G0028287] or Mgst1 [MGP_CAROLIEiJ_G0029013]

14. HMR_7022, EC 2.5.1.18
   aflatoxin B1-exo-8,9-epoxide + GSH + H+ -> aflatoxin B1-exo-8,9-epoxide-GSH  (cytosol)
   Genes: Mgst3 [MGP_CAROLIEiJ_G0014825] or Gstt2b [MGP_CAROLIEiJ_G0015452] or MGP_CAROLIEiJ_G0022484 or MGP_CAROLIEiJ_G0022485 or Gsto1 [MGP_CAROLIEiJ_G0023062] or LOC110285529 [MGP_CAROLIEiJ_G0023063] or Mgst2 [MGP_CAROLIEiJ_G0024978] or Gstm3 [MGP_CAROLIEiJ_G0025511] or LOC110291410 [MGP_CAROLIEiJ_G0025512] or LOC110291412 [MGP_CAROLIEiJ_G0025513] or LOC110291415 [MGP_CAROLIEiJ_G0025514] or Gstm4 [MGP_CAROLIEiJ_G0025517] or Gstk1 [MGP_CAROLIEiJ_G0028287] or Mgst1 [MGP_CAROLIEiJ_G0029013]

15. HMR_7029, EC 2.5.1.18
   GSH + trichloroethene -> hydrochloride + S-(1,2-dichlorovinyl)glutathione  (cytosol)
   Genes: Mgst3 [MGP_CAROLIEiJ_G0014825] or Gstt2b [MGP_CAROLIEiJ_G0015452] or MGP_CAROLIEiJ_G0022484 or MGP_CAROLIEiJ_G0022485 or Gsto1 [MGP_CAROLIEiJ_G0023062] or LOC110285529 [MGP_CAROLIEiJ_G0023063] or Mgst2 [MGP_CAROLIEiJ_G0024978] or Gstm3 [MGP_CAROLIEiJ_G0025511] or LOC110291410 [MGP_CAROLIEiJ_G0025512] or LOC110291412 [MGP_CAROLIEiJ_G0025513] or LOC110291415 [MGP_CAROLIEiJ_G0025514] or Gstm4 [MGP_CAROLIEiJ_G0025517] or Gstk1 [MGP_CAROLIEiJ_G0028287] or Mgst1 [MGP_CAROLIEiJ_G0029013]

16. HMR_7041, EC 2.5.1.18
   bromobenzene-3,4-oxide + GSH + H+ -> 3,4-dihydro-3-hydroxy-4-S-glutathionyl bromobenzene  (cytosol)
   Genes: Mgst3 [MGP_CAROLIEiJ_G0014825] or Gstt2b [MGP_CAROLIEiJ_G0015452] or MGP_CAROLIEiJ_G0022484 or MGP_CAROLIEiJ_G0022485 or Gsto1 [MGP_CAROLIEiJ_G0023062] or LOC110285529 [MGP_CAROLIEiJ_G0023063] or Mgst2 [MGP_CAROLIEiJ_G0024978] or Gstm3 [MGP_CAROLIEiJ_G0025511] or LOC110291410 [MGP_CAROLIEiJ_G0025512] or LOC110291412 [MGP_CAROLIEiJ_G0025513] or LOC110291415 [MGP_CAROLIEiJ_G0025514] or Gstm4 [MGP_CAROLIEiJ_G0025517] or Gstk1 [MGP_CAROLIEiJ_G0028287] or Mgst1 [MGP_CAROLIEiJ_G0029013]

17. HMR_7050, EC 2.5.1.18
   bromobenzene-2,3-oxide + GSH + H+ -> 2,3-dihydro-2-S-glutathionyl-3-hydroxy bromobenzene  (cytosol)
   Genes: Mgst3 [MGP_CAROLIEiJ_G0014825] or Gstt2b [MGP_CAROLIEiJ_G0015452] or MGP_CAROLIEiJ_G0022484 or MGP_CAROLIEiJ_G0022485 or Gsto1 [MGP_CAROLIEiJ_G0023062] or LOC110285529 [MGP_CAROLIEiJ_G0023063] or Mgst2 [MGP_CAROLIEiJ_G0024978] or Gstm3 [MGP_CAROLIEiJ_G0025511] or LOC110291410 [MGP_CAROLIEiJ_G0025512] or LOC110291412 [MGP_CAROLIEiJ_G0025513] or LOC110291415 [MGP_CAROLIEiJ_G0025514] or Gstm4 [MGP_CAROLIEiJ_G0025517] or Gstk1 [MGP_CAROLIEiJ_G0028287] or Mgst1 [MGP_CAROLIEiJ_G0029013]

18. HMR_7079, EC 2.5.1.18
   1-nitronaphthalene-5,6-oxide + GSH + H+ -> 1-nitro-5-hydroxy-6-glutathionyl-5,6-dihydronaphthalene  (cytosol)
   Genes: Mgst3 [MGP_CAROLIEiJ_G0014825] or Gstt2b [MGP_CAROLIEiJ_G0015452] or MGP_CAROLIEiJ_G0022484 or MGP_CAROLIEiJ_G0022485 or Gsto1 [MGP_CAROLIEiJ_G0023062] or LOC110285529 [MGP_CAROLIEiJ_G0023063] or Mgst2 [MGP_CAROLIEiJ_G0024978] or Gstm3 [MGP_CAROLIEiJ_G0025511] or LOC110291410 [MGP_CAROLIEiJ_G0025512] or LOC110291412 [MGP_CAROLIEiJ_G0025513] or LOC110291415 [MGP_CAROLIEiJ_G0025514] or Gstm4 [MGP_CAROLIEiJ_G0025517] or Gstk1 [MGP_CAROLIEiJ_G0028287] or Mgst1 [MGP_CAROLIEiJ_G0029013]

19. HMR_7080, EC 2.5.1.18
   1-nitronaphthalene-5,6-oxide + GSH + H+ -> 1-nitro-5-glutathionyl-6-hydroxy-5,6-dihydronaphthalene  (cytosol)
   Genes: Mgst3 [MGP_CAROLIEiJ_G0014825] or Gstt2b [MGP_CAROLIEiJ_G0015452] or MGP_CAROLIEiJ_G0022484 or MGP_CAROLIEiJ_G0022485 or Gsto1 [MGP_CAROLIEiJ_G0023062] or LOC110285529 [MGP_CAROLIEiJ_G0023063] or Mgst2 [MGP_CAROLIEiJ_G0024978] or Gstm3 [MGP_CAROLIEiJ_G0025511] or LOC110291410 [MGP_CAROLIEiJ_G0025512] or LOC110291412 [MGP_CAROLIEiJ_G0025513] or LOC110291415 [MGP_CAROLIEiJ_G0025514] or Gstm4 [MGP_CAROLIEiJ_G0025517] or Gstk1 [MGP_CAROLIEiJ_G0028287] or Mgst1 [MGP_CAROLIEiJ_G0029013]

20. HMR_7083, EC 2.5.1.18
   1-nitronaphthalene-7,8-oxide + GSH + H+ -> 1-nitro-7-hydroxy-8-glutathionyl-7,8-dihydronaphthalene  (cytosol)
   Genes: Mgst3 [MGP_CAROLIEiJ_G0014825] or Gstt2b [MGP_CAROLIEiJ_G0015452] or MGP_CAROLIEiJ_G0022484 or MGP_CAROLIEiJ_G0022485 or Gsto1 [MGP_CAROLIEiJ_G0023062] or LOC110285529 [MGP_CAROLIEiJ_G0023063] or Mgst2 [MGP_CAROLIEiJ_G0024978] or Gstm3 [MGP_CAROLIEiJ_G0025511] or LOC110291410 [MGP_CAROLIEiJ_G0025512] or LOC110291412 [MGP_CAROLIEiJ_G0025513] or LOC110291415 [MGP_CAROLIEiJ_G0025514] or Gstm4 [MGP_CAROLIEiJ_G0025517] or Gstk1 [MGP_CAROLIEiJ_G0028287] or Mgst1 [MGP_CAROLIEiJ_G0029013]

21. HMR_7084, EC 2.5.1.18
   1-nitronaphthalene-7,8-oxide + GSH + H+ -> 1-nitro-7-glutathionyl-8-hydroxy-7,8-dihydronaphthalene  (cytosol)
   Genes: Mgst3 [MGP_CAROLIEiJ_G0014825] or Gstt2b [MGP_CAROLIEiJ_G0015452] or MGP_CAROLIEiJ_G0022484 or MGP_CAROLIEiJ_G0022485 or Gsto1 [MGP_CAROLIEiJ_G0023062] or LOC110285529 [MGP_CAROLIEiJ_G0023063] or Mgst2 [MGP_CAROLIEiJ_G0024978] or Gstm3 [MGP_CAROLIEiJ_G0025511] or LOC110291410 [MGP_CAROLIEiJ_G0025512] or LOC110291412 [MGP_CAROLIEiJ_G0025513] or LOC110291415 [MGP_CAROLIEiJ_G0025514] or Gstm4 [MGP_CAROLIEiJ_G0025517] or Gstk1 [MGP_CAROLIEiJ_G0028287] or Mgst1 [MGP_CAROLIEiJ_G0029013]

22. HMR_7089, EC 2.5.1.18
   2,2-dichloroacetaldehyde + GSH + H+ -> S-(2,2-dichloro-1-hydroxy)ethyl glutathione  (cytosol)
   Genes: Mgst3 [MGP_CAROLIEiJ_G0014825] or Gstt2b [MGP_CAROLIEiJ_G0015452] or MGP_CAROLIEiJ_G0022484 or MGP_CAROLIEiJ_G0022485 or Gsto1 [MGP_CAROLIEiJ_G0023062] or LOC110285529 [MGP_CAROLIEiJ_G0023063] or Mgst2 [MGP_CAROLIEiJ_G0024978] or Gstm3 [MGP_CAROLIEiJ_G0025511] or LOC110291410 [MGP_CAROLIEiJ_G0025512] or LOC110291412 [MGP_CAROLIEiJ_G0025513] or LOC110291415 [MGP_CAROLIEiJ_G0025514] or Gstm4 [MGP_CAROLIEiJ_G0025517] or Gstk1 [MGP_CAROLIEiJ_G0028287] or Mgst1 [MGP_CAROLIEiJ_G0029013]

23. HMR_7092, EC 2.5.1.18
   1,1-dichloroethylene epoxide + GSH -> 2-(S-glutathionyl)acetyl chloride + hydrochloride  (cytosol)
   Genes: Mgst3 [MGP_CAROLIEiJ_G0014825] or Gstt2b [MGP_CAROLIEiJ_G0015452] or MGP_CAROLIEiJ_G0022484 or MGP_CAROLIEiJ_G0022485 or Gsto1 [MGP_CAROLIEiJ_G0023062] or LOC110285529 [MGP_CAROLIEiJ_G0023063] or Mgst2 [MGP_CAROLIEiJ_G0024978] or Gstm3 [MGP_CAROLIEiJ_G0025511] or LOC110291410 [MGP_CAROLIEiJ_G0025512] or LOC110291412 [MGP_CAROLIEiJ_G0025513] or LOC110291415 [MGP_CAROLIEiJ_G0025514] or Gstm4 [MGP_CAROLIEiJ_G0025517] or Gstk1 [MGP_CAROLIEiJ_G0028287] or Mgst1 [MGP_CAROLIEiJ_G0029013]

24. HMR_7093, EC 2.5.1.18
   2-(S-glutathionyl)acetyl chloride + GSH -> 2-(S-glutathionyl)acetyl glutathione + hydrochloride  (cytosol)
   Genes: Mgst3 [MGP_CAROLIEiJ_G0014825] or Gstt2b [MGP_CAROLIEiJ_G0015452] or MGP_CAROLIEiJ_G0022484 or MGP_CAROLIEiJ_G0022485 or Gsto1 [MGP_CAROLIEiJ_G0023062] or LOC110285529 [MGP_CAROLIEiJ_G0023063] or Mgst2 [MGP_CAROLIEiJ_G0024978] or Gstm3 [MGP_CAROLIEiJ_G0025511] or LOC110291410 [MGP_CAROLIEiJ_G0025512] or LOC110291412 [MGP_CAROLIEiJ_G0025513] or LOC110291415 [MGP_CAROLIEiJ_G0025514] or Gstm4 [MGP_CAROLIEiJ_G0025517] or Gstk1 [MGP_CAROLIEiJ_G0028287] or Mgst1 [MGP_CAROLIEiJ_G0029013]

25. HMR_7095
   2-(S-glutathionyl)acetyl glutathione + H2O -> 2-S-glutathionyl acetate + GSH  (cytosol)

26. HMR_7097, EC 2.5.1.18
   chloroacetyl chloride + GSH -> hydrochloride + S-(2-chloroacetyl)glutathione  (cytosol)
   Genes: Mgst3 [MGP_CAROLIEiJ_G0014825] or Gstt2b [MGP_CAROLIEiJ_G0015452] or MGP_CAROLIEiJ_G0022484 or MGP_CAROLIEiJ_G0022485 or Gsto1 [MGP_CAROLIEiJ_G0023062] or LOC110285529 [MGP_CAROLIEiJ_G0023063] or Mgst2 [MGP_CAROLIEiJ_G0024978] or Gstm3 [MGP_CAROLIEiJ_G0025511] or LOC110291410 [MGP_CAROLIEiJ_G0025512] or LOC110291412 [MGP_CAROLIEiJ_G0025513] or LOC110291415 [MGP_CAROLIEiJ_G0025514] or Gstm4 [MGP_CAROLIEiJ_G0025517] or Gstk1 [MGP_CAROLIEiJ_G0028287] or Mgst1 [MGP_CAROLIEiJ_G0029013]

27. HMR_7100, EC 2.5.1.18
   2-bromoacetaldehyde + GSH -> 2 H+ + hydrobromic acid + S-(formylmethyl)glutathione  (cytosol)
   Genes: Mgst3 [MGP_CAROLIEiJ_G0014825] or Gstt2b [MGP_CAROLIEiJ_G0015452] or MGP_CAROLIEiJ_G0022484 or MGP_CAROLIEiJ_G0022485 or Gsto1 [MGP_CAROLIEiJ_G0023062] or LOC110285529 [MGP_CAROLIEiJ_G0023063] or Mgst2 [MGP_CAROLIEiJ_G0024978] or Gstm3 [MGP_CAROLIEiJ_G0025511] or LOC110291410 [MGP_CAROLIEiJ_G0025512] or LOC110291412 [MGP_CAROLIEiJ_G0025513] or LOC110291415 [MGP_CAROLIEiJ_G0025514] or Gstm4 [MGP_CAROLIEiJ_G0025517] or Gstk1 [MGP_CAROLIEiJ_G0028287] or Mgst1 [MGP_CAROLIEiJ_G0029013]

28. HMR_7106
   3 H+ + S-(formylmethyl)glutathione -> S-(2-hydroxyethyl)glutathione  (cytosol)

29. HMR_7103
   1,2-dibromoethane + GSH -> glutathione episulfonium ion + 2 H+ + 2 hydrobromic acid  (cytosol)
   Genes: Mgst3 [MGP_CAROLIEiJ_G0014825] or Gstt2b [MGP_CAROLIEiJ_G0015452] or MGP_CAROLIEiJ_G0022484 or MGP_CAROLIEiJ_G0022485 or Gsto1 [MGP_CAROLIEiJ_G0023062] or LOC110285529 [MGP_CAROLIEiJ_G0023063] or Mgst2 [MGP_CAROLIEiJ_G0024978] or Gstm3 [MGP_CAROLIEiJ_G0025511] or LOC110291410 [MGP_CAROLIEiJ_G0025512] or LOC110291412 [MGP_CAROLIEiJ_G0025513] or LOC110291415 [MGP_CAROLIEiJ_G0025514] or Gstm4 [MGP_CAROLIEiJ_G0025517] or Gstk1 [MGP_CAROLIEiJ_G0028287] or Mgst1 [MGP_CAROLIEiJ_G0029013]

30. HMR_7104
   glutathione episulfonium ion + H2O -> S-(2-hydroxyethyl)glutathione  (cytosol)

31. HMR_7094
   2-(S-glutathionyl)acetyl chloride + H2O -> 2-S-glutathionyl acetate + chloride + H+  (cytosol)

32. HMR_6535, EC 1.11.1.7
   H2O + hypochlorite <-> chloride + H+ + H2O2  (cytosol)
   Genes: Prdx6 [MGP_CAROLIEiJ_G0014763] or Lpo [MGP_CAROLIEiJ_G0016938] or Epx [MGP_CAROLIEiJ_G0016940] or Pxdn [MGP_CAROLIEiJ_G0017665] or MGP_CAROLIEiJ_G0023704
   Evidence: PMID 10753880

33. HMR_7001, EC 1.14.14.1
   H+ + NADPH + naphthalene + O2 -> (1R,2S)-naphthalene 1,2-oxide + H2O + NADP+  (cytosol)
   Genes: Cyp1b1 [MGP_CAROLIEiJ_G0021898] or LOC110285234 [MGP_CAROLIEiJ_G0022931] or MGP_CAROLIEiJ_G0027897 or MGP_CAROLIEiJ_G0028018 or Cyp1a1 [MGP_CAROLIEiJ_G0032279]

34. HMR_7004, EC 3.3.2.9
   (1R,2S)-naphthalene 1,2-oxide + H2O -> 1,2-dihydronaphthalene-1,2-diol  (cytosol)
   Genes: Ephx1 [MGP_CAROLIEiJ_G0014988]

35. HMR_7005, EC 1.3.1.20
   1,2-dihydronaphthalene-1,2-diol + NADP+ -> H+ + NADPH + naphthalene-1,2-diol  (cytosol)
   Genes: Dhdh [MGP_CAROLIEiJ_G0029722]

36. HMR_7006
   naphthalene-1,2-diol -> 1,2-naphthoquinone + 2 H+  (cytosol)

37. HMR_7007
   1,2-dihydronaphthalene-1,2-diol + H+ + NADPH + O2 -> 1,2-dihydroxy-3,4-epoxy-1,2,3,4-tetrahydronaphthalene + H2O + NADP+  (cytosol)

38. HMR_7008
   (1R,2S)-naphthalene 1,2-oxide -> 1-naphthol  (cytosol)

39. HMR_7009
   1-naphthol + H+ + NADPH + O2 -> 1,4-dihydroxynaphthalene + H2O + NADP+  (cytosol)

40. HMR_7010
   1,4-dihydroxynaphthalene -> 1,4-naphthoquinone + 2 H+  (cytosol)

41. HMR_7011
   (1R,2S)-naphthalene 1,2-oxide -> 2-naphthol  (cytosol)

42. HMR_7012
   2-naphthol + H+ + NADPH + O2 -> H2O + NADP+ + naphthalene-1,2-diol  (cytosol)

43. HMR_7002, EC 1.14.14.1
   H+ + NADPH + naphthalene + O2 -> (1S,2R)-naphthalene 1,2-oxide + H2O + NADP+  (cytosol)
   Genes: Cyp1b1 [MGP_CAROLIEiJ_G0021898] or LOC110285234 [MGP_CAROLIEiJ_G0022931] or MGP_CAROLIEiJ_G0027897 or MGP_CAROLIEiJ_G0028018 or Cyp1a1 [MGP_CAROLIEiJ_G0032279]

44. HMR_7014, EC 3.3.2.9
   (1S,2R)-naphthalene 1,2-oxide + H2O -> 1,2-dihydronaphthalene-1,2-diol  (cytosol)
   Genes: Ephx1 [MGP_CAROLIEiJ_G0014988]

45. HMR_7015
   (1S,2R)-naphthalene 1,2-oxide -> 1-naphthol  (cytosol)

46. HMR_7016
   (1S,2R)-naphthalene 1,2-oxide -> 2-naphthol  (cytosol)

47. HMR_7017, EC 1.14.14.1
   aflatoxin B1 + H+ + NADPH + O2 -> aflatoxin Q1 + H2O + NADP+  (cytosol)
   Genes: Cyp1b1 [MGP_CAROLIEiJ_G0021898] or LOC110285234 [MGP_CAROLIEiJ_G0022931] or MGP_CAROLIEiJ_G0027897 or MGP_CAROLIEiJ_G0028018 or Cyp1a1 [MGP_CAROLIEiJ_G0032279]

48. HMR_7018, EC 1.14.14.1
   aflatoxin B1 + H+ + NADPH + O2 -> aflatoxin M1 + H2O + NADP+  (cytosol)
   Genes: Cyp1a2 [MGP_CAROLIEiJ_G0032278]

49. HMR_7019, EC 1.14.14.1
   aflatoxin M1 + H+ + NADPH + O2 <-> aflatoxin M1-8,9-epoxide + H2O + NADP+  (cytosol)
   Genes: Cyp1b1 [MGP_CAROLIEiJ_G0021898] or LOC110285234 [MGP_CAROLIEiJ_G0022931] or MGP_CAROLIEiJ_G0027897 or MGP_CAROLIEiJ_G0028018 or Cyp1a1 [MGP_CAROLIEiJ_G0032279]

50. HMR_7020, EC 1.14.14.1
   aflatoxin B1 + H+ + NADPH + O2 -> aflatoxin B1-endo-8,9-epoxide + H2O + NADP+  (cytosol)
   Genes: Cyp1a2 [MGP_CAROLIEiJ_G0032278]

51. HMR_7021, EC 1.14.14.1
   aflatoxin B1 + H+ + NADPH + O2 -> aflatoxin B1-exo-8,9-epoxide + H2O + NADP+  (cytosol)
   Genes: Cyp1b1 [MGP_CAROLIEiJ_G0021898] or LOC110285234 [MGP_CAROLIEiJ_G0022931] or MGP_CAROLIEiJ_G0027897 or MGP_CAROLIEiJ_G0028018 or Cyp1a1 [MGP_CAROLIEiJ_G0032279]

52. HMR_7023, EC 3.3.2.9
   aflatoxin B1-exo-8,9-epoxide + H2O -> aflatoxin B1 diol  (cytosol)
   Genes: Ephx1 [MGP_CAROLIEiJ_G0014988]

53. HMR_7024
   aflatoxin B1 diol -> aflatoxin B1 dialdehyde + H+  (cytosol)

54. HMR_7030, EC 1.14.14.1
   H+ + NADPH + O2 + trichloroethene -> H2O + NADP+ + TAG epoxide  (cytosol)
   Genes: Cyp1b1 [MGP_CAROLIEiJ_G0021898] or LOC110285234 [MGP_CAROLIEiJ_G0022931] or MGP_CAROLIEiJ_G0027897 or MGP_CAROLIEiJ_G0028018 or Cyp1a1 [MGP_CAROLIEiJ_G0032279]

55. HMR_7031
   TAG epoxide -> dichloroacetyl chloride  (cytosol)

56. HMR_7032
   dichloroacetyl chloride + 2 NADPH + O2 -> chloride + dichloroacetate + H2O + 2 NADP+  (cytosol)

57. HMR_7033, EC 1.14.14.1
   H+ + NADPH + O2 + trichloroethene -> chloral + H2O + NADP+  (cytosol)
   Genes: Cyp1b1 [MGP_CAROLIEiJ_G0021898] or LOC110285234 [MGP_CAROLIEiJ_G0022931] or MGP_CAROLIEiJ_G0027897 or MGP_CAROLIEiJ_G0028018 or Cyp1a1 [MGP_CAROLIEiJ_G0032279]

58. HMR_7034
   chloral + H2O -> chloral hydrate  (cytosol)

59. HMR_7035, EC 1.2.1.5
   chloral hydrate + NAD+ -> 2 H+ + NADH + trichloroacetate  (cytosol)
   Genes: Aldh3a1 [MGP_CAROLIEiJ_G0016472] or Aldh3b1 [MGP_CAROLIEiJ_G0022475] or LOC110285705 [MGP_CAROLIEiJ_G0022478] or Aldh1a3 [MGP_CAROLIEiJ_G0029842]

60. HMR_7037
   NADPH + trichloroacetate -> chloride + dichloroacetate + NADP+  (cytosol)

61. HMR_7038, EC 1.1.1.1
   chloral hydrate + H+ + NADH -> H2O + NAD+ + trichloroethanol  (cytosol)
   Genes: Adhfe1 [MGP_CAROLIEiJ_G0013937] or Adh7 [MGP_CAROLIEiJ_G0025678] or Adh1c [MGP_CAROLIEiJ_G0025679] or LOC110291937 [MGP_CAROLIEiJ_G0025681]

62. HMR_7036, EC 1.14.14.1
   H+ + 2 NADPH + 2 O2 + trichloroethanol -> 3 H2O + 2 NADP+ + trichloroacetate  (cytosol)
   Genes: Cyp1b1 [MGP_CAROLIEiJ_G0021898] or LOC110285234 [MGP_CAROLIEiJ_G0022931] or MGP_CAROLIEiJ_G0027897 or MGP_CAROLIEiJ_G0028018 or Cyp1a1 [MGP_CAROLIEiJ_G0032279]

63. HMR_7039, EC 2.4.1.17
   trichloroethanol + UDP-glucuronate -> H+ + trichloroethanol glucuronide + UDP  (cytosol)
   Genes: MGP_CAROLIEiJ_G0014389 or MGP_CAROLIEiJ_G0014390 or MGP_CAROLIEiJ_G0014391 or MGP_CAROLIEiJ_G0014392 or MGP_CAROLIEiJ_G0014393 or MGP_CAROLIEiJ_G0014394 or MGP_CAROLIEiJ_G0014396 or MGP_CAROLIEiJ_G0019656 or MGP_CAROLIEiJ_G0019657 or LOC110293925 [MGP_CAROLIEiJ_G0027351] or MGP_CAROLIEiJ_G0027352 or MGP_CAROLIEiJ_G0027354

64. HMR_7040, EC 1.14.14.1
   bromobenzene + H+ + NADPH + O2 -> bromobenzene-3,4-oxide + H2O + NADP+  (cytosol)
   Genes: Cyp1b1 [MGP_CAROLIEiJ_G0021898] or LOC110285234 [MGP_CAROLIEiJ_G0022931] or MGP_CAROLIEiJ_G0027897 or MGP_CAROLIEiJ_G0028018 or Cyp1a1 [MGP_CAROLIEiJ_G0032279]

65. HMR_7042, EC 3.3.2.9
   bromobenzene-3,4-oxide + H2O -> bromobenzene-3,4-dihydrodiol  (cytosol)
   Genes: Ephx1 [MGP_CAROLIEiJ_G0014988]

66. HMR_7047
   bromobenzene-3,4-dihydrodiol -> 4-bromocatechol + 2 H+  (cytosol)

67. HMR_7046
   4-bromocatechol -> 4-bromo-3,5-cyclohexadiene-1,2-dione + 2 H+  (cytosol)

68. HMR_7043
   bromobenzene-3,4-oxide -> 4-bromophenol  (cytosol)

69. HMR_7044, EC 1.14.14.1
   4-bromophenol + H+ + NADPH + O2 -> 4-bromophenol-2,3-epoxide + H2O + NADP+  (cytosol)
   Genes: Cyp2e1 [MGP_CAROLIEiJ_G0030656]